A KEGG organism pathway
Organism: Dissulfurimicrobium hydrothermale (Prokaryotes > Bacteria > Deltaproteobacteria > Dissulfurimicrobium)
Genes are placed on KEGG's reference pathway by orthology. The organism may not use every step.

Reaction sequence 1
(1) UMP <=> UDP. ATP + UMP <=> ADP + UDP (R00158, EC 2.7.4.22). Catalysed by uridylate kinase: pyrH (LGS26_03890).
(2) UDP <=> UTP. ATP + UDP <=> ADP + UTP (R00156, EC 2.7.4.6). Catalysed by nucleoside-diphosphate kinase: ndk (LGS26_05065).
(3) UTP => CTP. ATP + UTP + Ammonia <=> ADP + Orthophosphate + CTP (R00571, EC 6.3.4.2). Catalysed by CTP synthase: LGS26_08580. Alternatively: ATP + UTP + L-Glutamine + H2O <=> ADP + Orthophosphate + CTP + L-Glutamate (R00573, EC 6.3.4.2). Catalysed by CTP synthase: LGS26_08580.
(4) CTP <=> CDP. ATP + CDP <=> ADP + CTP (R00570, EC 2.7.4.6). Catalysed by nucleoside-diphosphate kinase: ndk.

Reaction sequence 2
(1) L-Glutamine => Carbamoyl phosphate. 2 ATP + L-Glutamine + HCO3- + H2O <=> 2 ADP + Orthophosphate + L-Glutamate + Carbamoyl phosphate (R00575, EC 6.3.5.5). Catalysed by carbamoyl-phosphate synthase large subunit: carB (LGS26_02450); carbamoyl-phosphate synthase small subunit: carA (LGS26_02455).
(2) Carbamoyl phosphate => N-Carbamoyl-L-aspartate. Carbamoyl phosphate + L-Aspartate <=> Orthophosphate + N-Carbamoyl-L-aspartate (R01397, EC 2.1.3.2). Catalysed by aspartate carbamoyltransferase catalytic subunit: LGS26_04530.
(3) N-Carbamoyl-L-aspartate <=> (S)-Dihydroorotate. (S)-Dihydroorotate + H2O <=> N-Carbamoyl-L-aspartate (R01993, EC 3.5.2.3). Catalysed by dihydroorotase: LGS26_04535.
(4) (S)-Dihydroorotate <=> Orotate. (S)-Dihydroorotate + NAD+ <=> Orotate + H+ + NADH (R01869, EC 1.3.1.14). Catalysed by dihydroorotate dehydrogenase electron transfer subunit: LGS26_03430; dihydroorotate dehydrogenase (NAD+) catalytic subunit: LGS26_03425.
(5) Orotate + 5-Phospho-alpha-D-ribose 1-diphosphate <=> Orotidine 5'-phosphate. Orotidine 5'-phosphate + Diphosphate <=> Orotate + 5-Phospho-alpha-D-ribose 1-diphosphate (R01870, EC 2.4.2.10). Catalysed by orotate phosphoribosyltransferase: pyrE (LGS26_08930).
(6) Orotidine 5'-phosphate => UMP. Orotidine 5'-phosphate <=> UMP + CO2 (R00965, EC 4.1.1.23). Catalysed by orotidine-5'-phosphate decarboxylase: pyrF (LGS26_04030).

Reaction sequence 3 (genes listed for only part of it)
(1) UDP => dUDP. dUDP + Thioredoxin disulfide + H2O <=> Thioredoxin + UDP (R02018, EC 1.17.4.1). Catalysed by ribonucleoside-diphosphate reductase alpha chain: LGS26_01585.
(2) dUDP <=> dUTP. ATP + dUDP <=> ADP + dUTP (R02331, EC 2.7.4.6). Catalysed by nucleoside-diphosphate kinase: ndk.
(3) dUTP => dUMP. Reaction R02100. No gene is listed for this step.
(4) dUMP => dTMP. 5,10-Methylenetetrahydrofolate + dUMP + NADPH + H+ <=> Tetrahydrofolate + dTMP + NADP+ (R06613, EC 2.1.1.148). Catalysed by thymidylate synthase (FAD): LGS26_01605.
(5) dTMP => dTDP. ATP + dTMP <=> ADP + dTDP (R02094, EC 2.7.4.9). Catalysed by dTMP kinase: tmk (LGS26_00005).
(6) dTDP <=> dTTP. ATP + dTDP <=> ADP + dTTP (R02093, EC 2.7.4.6). Catalysed by nucleoside-diphosphate kinase: ndk.

Reaction sequence 4
(1) ADP => dADP. dADP + Thioredoxin disulfide + H2O <=> Thioredoxin + ADP (R02017, EC 1.17.4.1). Catalysed by ribonucleoside-diphosphate reductase alpha chain: LGS26_01585.
(2) dADP => dATP. ATP + dADP <=> ADP + dATP (R01137, EC 2.7.4.6). Catalysed by nucleoside-diphosphate kinase: ndk.
(3) New starting compound: GDP => dGDP. dGDP + Thioredoxin disulfide + H2O <=> GDP + Thioredoxin (R02019, EC 1.17.4.1). Catalysed by ribonucleoside-diphosphate reductase alpha chain: LGS26_01585.
(4) dGDP => dGTP. ATP + dGDP <=> ADP + dGTP (R01857, EC 2.7.4.6). Catalysed by nucleoside-diphosphate kinase: ndk.
(5) New starting compound: CDP => dCDP. dCDP + Thioredoxin disulfide + H2O <=> Thioredoxin + CDP (R02024, EC 1.17.4.1). Catalysed by ribonucleoside-diphosphate reductase alpha chain: LGS26_01585.
(6) dCDP <=> dCTP. ATP + dCDP <=> ADP + dCTP (R02326, EC 2.7.4.6). Catalysed by nucleoside-diphosphate kinase: ndk.
(7) New starting compound: UDP => dUDP. Reaction R02018 (LGS26_01585), as in step 1 of reaction sequence 3.
(8) dUDP <=> dUTP. Reaction R02331 (ndk), as in step 2 of reaction sequence 3.

Further reactions
- Uracil => UMP. UMP + Diphosphate <=> Uracil + 5-Phospho-alpha-D-ribose 1-diphosphate (R00966, EC 2.4.2.9). Catalysed by pyrimidine operon attenuation protein / uracil phosphoribosyltransferase: pyrR (LGS26_05915).
- dUMP => dUDP. ATP + dUMP <=> ADP + dUDP (R02098, EC 2.7.4.9). Catalysed by dTMP kinase: tmk.
- dTTP => dTMP. dTTP + H2O <=> dTMP + Diphosphate (R11323, EC 3.6.1.9). Catalysed by nucleoside triphosphate diphosphatase: mazG (LGS26_00325).
- UTP => UMP. UTP + H2O <=> UMP + Diphosphate (R00662, EC 3.6.1.9). Catalysed by nucleoside triphosphate diphosphatase: mazG.
- UTP => dUTP. UTP + Formate <=> dUTP + CO2 + H2O (R11635, EC 1.1.98.6). Catalysed by ribonucleoside-triphosphate reductase (formate): nrdD (LGS26_08245).
- CTP => CMP. CTP + H2O <=> CMP + Diphosphate (R00515, EC 3.6.1.9). Catalysed by nucleoside triphosphate diphosphatase: mazG.
- CMP <=> CDP. ATP + CMP <=> ADP + CDP (R00512, EC 2.7.4.25). Catalysed by CMP/dCMP kinase: cmk (LGS26_07400).
- dCMP => dUMP. dCMP + H2O <=> dUMP + Ammonia (R01663, EC 3.5.4.12). Catalysed by dCMP deaminase: LGS26_04920.
- dCMP <=> dCDP. ATP + dCMP <=> ADP + dCDP (R01665, EC 2.7.4.25). Catalysed by CMP/dCMP kinase: cmk.
- 2'-Deoxy-5-hydroxymethylcytidine-5'-diphosphate => 2'-Deoxy-5-hydroxymethylcytidine-5'-triphosphate. 2'-Deoxy-5-hydroxymethylcytidine-5'-diphosphate + ATP <=> 2'-Deoxy-5-hydroxymethylcytidine-5'-triphosphate + ADP (R00139, EC 2.7.4.6). Catalysed by nucleoside-diphosphate kinase: ndk.
- CTP => dCTP. CTP + Formate <=> dCTP + CO2 + H2O (R11636, EC 1.1.98.6). Catalysed by ribonucleoside-triphosphate reductase (formate): nrdD.

This pathway is Pyrimidine metabolism - Dissulfurimicrobium hydrothermale.
KEGG pathway dhr00240
Class: Metabolism > Nucleotide metabolism

Modules complete in this genome
- Pyrimidine ribonucleotide biosynthesis, UMP => UDP/UTP,CDP/CTP (M00052)
